Pathway: Pentose and glucuronate interconversions - Microbacterium schleiferi
KEGG pathway msf00040
Organism: Microbacterium schleiferi (Prokaryotes > Bacteria > Actinomycetota > Microbacterium)
Genes are placed on KEGG's reference pathway by orthology. The organism may not use every step.
Class: Metabolism > Carbohydrate metabolism

[Reactions]
* UDP-glucose <=> UDP-glucuronate. UDP-glucose + H2O + 2 NAD+ <=> UDP-glucuronate + 2 NADH + 2 H+ (R00286, EC 1.1.1.22). Catalysed by UDPglucose 6-dehydrogenase: IT882_02410.
* Xylitol <=> D-Xylulose. Xylitol + NAD+ <=> D-Xylulose + NADH + H+ (R01896, EC 1.1.1.14). Catalysed by L-iditol 2-dehydrogenase: IT882_14770.
* D-Xylulose <=> D-Xylulose 5-phosphate. ATP + D-Xylulose <=> ADP + D-Xylulose 5-phosphate (R01639, EC 2.7.1.17). Catalysed by xylulokinase: xylB (IT882_01590).
* D-Glucose 1-phosphate => UDP-glucose. UTP + D-Glucose 1-phosphate <=> Diphosphate + UDP-glucose (R00289, EC 2.7.7.9). Catalysed by UTP--glucose-1-phosphate uridylyltransferase: galU (IT882_11410).
* L-Xylulose <=> L-Xylulose 1-phosphate. ATP + L-Xylulose <=> ADP + L-Xylulose 1-phosphate (R01902, EC 2.7.1.5). Catalysed by rhamnulokinase: IT882_01490.
* L-Xylulose 1-phosphate <=> Glycerone phosphate + Glycolaldehyde (R01785, EC 4.1.2.19). Catalysed by rhamnulose-1-phosphate aldolase: IT882_14285.
* L-Xylulose <=> L-Lyxose (R01906, EC 5.3.1.-). Catalysed by L-rhamnose isomerase / sugar isomerase: rhaI (IT882_01500).
* D-Xylose <=> D-Xylulose (R01432, EC 5.3.1.5). Catalysed by xylose isomerase: IT882_01585.
* Xylitol => D-Xylose. Xylitol + Oxygen <=> D-Xylose + Hydrogen peroxide (R07152, EC 1.1.3.41). Catalysed by alditol oxidase: IT882_14350.
* D-Ribulose 5-phosphate <=> D-Xylulose 5-phosphate (R01529, EC 5.1.3.1). Catalysed by ribulose-phosphate 3-epimerase: rpe (IT882_07525).
* L-Arabinose <=> L-Ribulose (R01761, EC 5.3.1.4). Catalysed by L-arabinose isomerase: araA (IT882_13945).
* L-Ribulose 5-phosphate <=> D-Xylulose 5-phosphate (R05850, EC 5.1.3.4). Catalysed by L-ribulose-5-phosphate 4-epimerase: IT882_11160, IT882_13955.
